Organism: Lactuca sativa
Source: MapMan bin assignment (PLAZA 5.0)

Genes assigned to this bin (1):
- Lsat_1_v5_gn_7_65220

MapMan bin: Vesicle trafficking > exocytic trafficking > secretory vesicle trafficking > ECHIDNA-YIP trafficking complex > component ECHIDNA
Identifier: 22.5.3.2.1
Parent bin: Vesicle trafficking > exocytic trafficking > secretory vesicle trafficking > ECHIDNA-YIP trafficking complex
